Organism: Pseudocercospora musae. Proteins placed by automatic annotation (unreviewed entries).

Sub-pathway: D-glyceraldehyde 3-phosphate and glycerone phosphate from D-glucose
Step 1 of 4: hexokinase (EC 2.7.1.1). Genes: AC579_8254 (A0A139IVQ2)
  a D-hexose + ATP = a D-hexose 6-phosphate + ADP + H(+) [RHEA:22740]
  D-fructose + ATP = D-fructose 6-phosphate + ADP + H(+) [RHEA:16125]
Step 2 of 4: glucose-6-phosphate isomerase (EC 5.3.1.9). Genes: pgi (AC579_7984, A0A139I0A3)
  alpha-D-glucose 6-phosphate = beta-D-fructose 6-phosphate [RHEA:11816]
Step 3 of 4: 6-phosphofructokinase (EC 2.7.1.11). Genes: AC579_5772 (A0A139H2E7)
  beta-D-fructose 6-phosphate + ATP = beta-D-fructose 1,6-bisphosphate + ADP + H(+) [RHEA:16109]
Step 4 of 4: fructose-bisphosphate aldolase (EC 4.1.2.13). Genes: AC579_6780 (A0A139I3H4), AC579_5895 (A0A139IT51)
  beta-D-fructose 1,6-bisphosphate = D-glyceraldehyde 3-phosphate + dihydroxyacetone phosphate [RHEA:14729]

Sub-pathway: D-glyceraldehyde 3-phosphate from glycerone phosphate
Step 1 of 1: triose-phosphate isomerase (EC 5.3.1.1). Genes: AC579_8833 (A0A139HDH6)
  D-glyceraldehyde 3-phosphate = dihydroxyacetone phosphate [RHEA:18585]

Sub-pathway: pyruvate from D-glyceraldehyde 3-phosphate
Step 1 of 5: glyceraldehyde-3-phosphate dehydrogenase (phosphorylating) (EC 1.2.1.12); glyceraldehyde-3-phosphate dehydrogenase (NAD(P)(+)) (phosphorylating) (EC 1.2.1.59). Genes: AC579_7631 (A0A139ICL7)
  D-glyceraldehyde 3-phosphate + phosphate + NAD(+) = (2R)-3-phospho-glyceroyl phosphate + NADH + H(+) [RHEA:10300]
Step 3 of 5: phosphoglycerate mutase (2,3-diphosphoglycerate-dependent) (EC 5.4.2.11); phosphoglycerate mutase (2,3-diphosphoglycerate-independent) (EC 5.4.2.12). Genes: AC579_7042 (A0A139IAB9)
  (2R)-2-phosphoglycerate = (2R)-3-phosphoglycerate [RHEA:15901]
Step 4 of 5: phosphopyruvate hydratase (EC 4.2.1.11). Genes: AC579_3823 (A0A139I3U1)
  (2R)-2-phosphoglycerate = phosphoenolpyruvate + H2O [RHEA:10164]

Not placed at a step:
Other members. Genes: AC579_8284 (A0A139H0X8), AC579_3823 (A0A139I3R1), AC579_8494 (A0A139I3Y4)

Pathway: glycolysis (carbohydrate degradation) in Pseudocercospora musae.
